Organism: Lupinus albus
Source: MapMan bin assignment (PLAZA 5.0)

Genes assigned to this bin (1):
- Lalb_Chr12g0204471

MapMan bin: Coenzyme metabolism > iron-sulfur cluster assembly machinery > plastidial SUF system > transfer phase > assembly factor (IBA57)
Identifier: 7.11.1.2.4
Parent bin: Coenzyme metabolism > iron-sulfur cluster assembly machinery > plastidial SUF system > transfer phase
